Sec pathway in Aneurinibacillus soli CB4

Genome GCF_002355375.1 (Bacilli); 7 of 9 orthologous groups present.

- SecA, Preprotein translocase subunit SecA (COG0653): CB4_RS03510 (WP_096467613.1, 837 aa)
- SecE, Preprotein translocase subunit SecE (COG0690): CB4_RS01170 (WP_096463209.1, 69 aa)
- SecG, Protein translocase subunit SecG (COG1314): CB4_RS03885 (WP_096463668.1, 76 aa)
- SecY, Preprotein translocase subunit SecY (COG0201): CB4_RS00855 (WP_096463163.1, 435 aa)
- Srp, Signal recognition particle GTPase Srp/Ffh (COG0541): CB4_RS08660 (WP_096465018.1, 449 aa)
- FtsY, Signal recognition particle GTPase FtsY (COG0552): CB4_RS08650 (WP_096465014.1, 332 aa)
- YidC, Membrane protein insertase Oxa1/YidC/SpoIIIJ (COG0706): CB4_RS01925 (WP_096467588.1, 247 aa)
Not found in this genome: SecB (COG1952), Oxa1 (COG1422)
